A KEGG organism pathway
Organism: Enterobacter ludwigii EcWSU1 (Prokaryotes > Bacteria > Enterobacteria > Enterobacter)
The steps and any description are KEGG's general ones. This genome's genes are matched to them by orthology.

## Reaction sequence 1
(1) D-Erythrose 4-phosphate <=> 4-Phospho-D-erythronate. D-Erythrose 4-phosphate + NAD+ + H2O <=> 4-Phospho-D-erythronate + NADH + H+ (R01825, EC 1.2.1.72). Catalysed by D-erythrose 4-phosphate dehydrogenase: epd (EcWSU1_03718).
(2) 4-Phospho-D-erythronate <=> 2-Oxo-3-hydroxy-4-phosphobutanoate. 4-Phospho-D-erythronate + NAD+ <=> 2-Oxo-3-hydroxy-4-phosphobutanoate + NADH + H+ (R04210, EC 1.1.1.290). Catalysed by erythronate-4-phosphate dehydrogenase: pdxB (EcWSU1_03199).
(3) 2-Oxo-3-hydroxy-4-phosphobutanoate <=> O-Phospho-4-hydroxy-L-threonine. O-Phospho-4-hydroxy-L-threonine + 2-Oxoglutarate <=> 2-Oxo-3-hydroxy-4-phosphobutanoate + L-Glutamate (R05085, EC 2.6.1.52). Catalysed by phosphoserine aminotransferase: serC (EcWSU1_01493).
(4) O-Phospho-4-hydroxy-L-threonine => 2-Amino-3-oxo-4-phosphonooxybutyrate. O-Phospho-4-hydroxy-L-threonine + NAD+ <=> 2-Amino-3-oxo-4-phosphonooxybutyrate + NADH + H+ (R05681, EC 1.1.1.262). Catalysed by 4-hydroxythreonine-4-phosphate dehydrogenase: pdxA (EcWSU1_00667).
(5) 2-Amino-3-oxo-4-phosphonooxybutyrate => 3-Amino-2-oxopropyl phosphate. 2-Amino-3-oxo-4-phosphonooxybutyrate <=> 3-Amino-2-oxopropyl phosphate + CO2 (R07406, EC 1.1.1.262). Catalysed by 4-hydroxythreonine-4-phosphate dehydrogenase: pdxA.
(6) 3-Amino-2-oxopropyl phosphate => Pyridoxine phosphate. 3-Amino-2-oxopropyl phosphate + 1-Deoxy-D-xylulose 5-phosphate <=> Pyridoxine phosphate + Orthophosphate + 2 H2O (R05838, EC 2.6.99.2). Catalysed by pyridoxine 5-phosphate synthase: pdxJ (EcWSU1_03377).
(7) Pyridoxine phosphate => Pyridoxal phosphate. Pyridoxine phosphate + Oxygen <=> Hydrogen peroxide + Pyridoxal phosphate (R00278, EC 1.4.3.5). Catalysed by pyridoxamine 5'-phosphate oxidase: pdxH (EcWSU1_01917).

## Further reactions
* O-Phospho-4-hydroxy-L-threonine => 4-Hydroxy-L-threonine. O-Phospho-4-hydroxy-L-threonine + H2O <=> 4-Hydroxy-L-threonine + Orthophosphate (R05086, EC 4.2.3.1). Catalysed by threonine synthase: thrC (EcWSU1_00627).
* Pyridoxine <=> Pyridoxal. Pyridoxine + NADP+ <=> Pyridoxal + NADPH + H+ (R01708, EC 1.1.1.65). Catalysed by pyridoxine 4-dehydrogenase: ydbC (EcWSU1_01963).
* Pyridoxal => Pyridoxal phosphate. ATP + Pyridoxal <=> ADP + Pyridoxal phosphate (R00174, EC 2.7.1.35). Catalysed by pyridoxine kinase: pdxY (EcWSU1_01919), pdxK (EcWSU1_03253).
* Pyridoxine <=> Pyridoxal. Pyridoxine + Oxygen <=> Pyridoxal + Hydrogen peroxide (R01711, EC 1.4.3.5). Catalysed by pyridoxamine 5'-phosphate oxidase: pdxH.
* Pyridoxine => Pyridoxine phosphate. ATP + Pyridoxine <=> ADP + Pyridoxine phosphate (R01909, EC 2.7.1.35). Catalysed by pyridoxine kinase: pdxY, pdxK.
* Pyridoxamine phosphate => Pyridoxal phosphate. Pyridoxamine phosphate + H2O + Oxygen <=> Pyridoxal phosphate + Ammonia + Hydrogen peroxide (R00277, EC 1.4.3.5). Catalysed by pyridoxamine 5'-phosphate oxidase: pdxH.
* Pyridoxamine <=> Pyridoxal. Pyridoxamine + H2O + Oxygen <=> Pyridoxal + Ammonia + Hydrogen peroxide (R01710, EC 1.4.3.5). Catalysed by pyridoxamine 5'-phosphate oxidase: pdxH.
* Pyridoxamine => Pyridoxamine phosphate. ATP + Pyridoxamine <=> ADP + Pyridoxamine phosphate (R02493, EC 2.7.1.35). Catalysed by pyridoxine kinase: pdxY, pdxK.

Name of this pathway: Vitamin B6 metabolism - Enterobacter ludwigii EcWSU1
KEGG pathway eec00750
Class: Metabolism > Metabolism of cofactors and vitamins

## Modules complete in this genome
* Pyridoxal phosphate biosynthesis, erythrose-4P => pyridoxal-P (M00124)
